Alpha-ribazole biosynthesis in Streptomyces tirandamycinicus

Class: Nucleoside biosynthesis. Proteins placed by automatic annotation (unreviewed entries).

Sub-pathway: alpha-ribazole from 5,6-dimethylbenzimidazole
Step 1 of 2: nicotinate-nucleotide--dimethylbenzimidazole phosphoribosyltransferase (EC 2.4.2.21). Genes: cobT (DDW44_01845, A0A2S1SMP7), cobT (DDW44_04170, A0A2S1SNV9)
  5,6-dimethylbenzimidazole + nicotinate beta-D-ribonucleotide = alpha-ribazole 5'-phosphate + nicotinate + H(+) [RHEA:11196]
